Organism: Lautropia dentalis. Proteins placed by automatic annotation (unreviewed entries).

Sub-pathway: isocitrate from oxaloacetate
Step 1 of 2: citrate synthase (unknown stereospecificity) (EC 2.3.3.16); citrate (Si)-synthase (EC 2.3.3.1). Genes: gltA (EHV23_05465, A0A3R8LPE2)
  oxaloacetate + acetyl-CoA + H2O = citrate + CoA + H(+) [RHEA:16845]
Step 2 of 2: aconitate hydratase (EC 4.2.1.3); 2-methylisocitrate dehydratase (EC 4.2.1.99). Genes: acnA (EHV23_05405, A0A426FSJ1)
  citrate = D-threo-isocitrate [RHEA:10336]
  (2S,3R)-3-hydroxybutane-1,2,3-tricarboxylate = 2-methyl-cis-aconitate + H2O [RHEA:17941]

Sub-pathway: succinate from succinyl-CoA (ligase route)
Step 1 of 1: succinate--CoA ligase (ADP-forming) (EC 6.2.1.5); succinate--CoA ligase (GDP-forming) (EC 6.2.1.4). Genes: sucD (EHV23_13080, A0A3R8LR02), sucC (EHV23_13075, A0A426FNL8)
  succinate + ATP + CoA = succinyl-CoA + ADP + phosphate [RHEA:17661]
  GTP + succinate + CoA = succinyl-CoA + GDP + phosphate [RHEA:22120]

Sub-pathway: fumarate from succinate (eukaryal route)
Step 1 of 1: succinate dehydrogenase (EC 1.3.5.1). Genes: EHV23_05450 (A0A3R8LQS9)
  a quinone + succinate = fumarate + a quinol [RHEA:40523]

Sub-pathway: (S)-malate from fumarate
Step 1 of 1: fumarate hydratase (EC 4.2.1.2). Genes: fumC (EHV23_01320, A0A426FQF3)
  (S)-malate = fumarate + H2O [RHEA:12460]

Not placed at a step:
Other members. Genes: sdhD (EHV23_05445, A0A3R8LT52)

Pathway: tricarboxylic acid cycle (carbohydrate metabolism) in Lautropia dentalis.
